Sulfate assimilation in Microcebus murinus

Class: Sulfur metabolism. Proteins placed by automatic annotation (unreviewed entries).

Member: adenylyl-sulfate kinase (EC 2.7.1.25); sulfate adenylyltransferase (EC 2.7.7.4). Genes: PAPSS1 (A0A8B7GGJ8)
  adenosine 5'-phosphosulfate + ATP = 3'-phosphoadenylyl sulfate + ADP + H(+) [RHEA:24152]
  sulfate + ATP + H(+) = adenosine 5'-phosphosulfate + diphosphate [RHEA:18133]
Other members. Genes: PAPSS2 (A0A8B7G7V8), PAPSS1 (A0A8C5VMZ4)
